Aromatic amino acid biosynthesis in Atribacter laminatus RT761

Genome GCF_015775515.1 (Other_Bacteria); 18 of 23 orthologous groups present.

- AroGA, 3-deoxy-D-arabino-heptulosonate 7-phosphate (DAHP) synthase (COG2876; EC 2.5.1.54): RT761_RS10570 (WP_218111387.1, 627 aa), RT761_RS13235 (WP_218111891.1, 338 aa)
  D-erythrose 4-phosphate + phosphoenolpyruvate + H2O = 7-phospho-2-dehydro-3-deoxy-D-arabino-heptonate + phosphate
- AroB, 3-dehydroquinate synthetase (COG0337; EC 4.2.3.4): RT761_RS12725 (WP_246465372.1, 365 aa)
  7-phospho-2-dehydro-3-deoxy-D-arabino-heptonate = 3-dehydroquinate + phosphate
- AroQ, 3-dehydroquinate dehydratase (COG0757; EC 4.2.1.10): RT761_RS12720 (WP_218111797.1, 152 aa)
  3-dehydroquinate = 3-dehydroshikimate + H2O
- AroE, Shikimate 5-dehydrogenase (COG0169; EC 1.1.1.25): RT761_RS01385 (WP_218112312.1, 314 aa), RT761_RS06220 (WP_218113206.1, 289 aa), RT761_RS12815 (WP_218111815.1, 288 aa)
  shikimate + NADP(+) = 3-dehydroshikimate + NADPH + H(+)
- AroK, Shikimate kinase (COG0703; EC 2.7.1.71): RT761_RS12730 (WP_218111799.1, 172 aa)
  shikimate + ATP = 3-phosphoshikimate + ADP + H(+)
- AroA, 5-enolpyruvylshikimate-3-phosphate synthase (COG0128; EC 2.5.1.19): RT761_RS12605 (WP_218111774.1, 452 aa)
  3-phosphoshikimate + phosphoenolpyruvate = 5-O-(1-carboxyvinyl)-3-phosphoshikimate + phosphate
- AroC, Chorismate synthase (COG0082; EC 4.2.3.5): RT761_RS13220 (WP_246465153.1, 394 aa)
  5-O-(1-carboxyvinyl)-3-phosphoshikimate = chorismate + phosphate
- AroH, Chorismate mutase AroH (COG4401; EC 5.4.99.5): RT761_RS12610 (WP_218111775.1, 131 aa)
  chorismate = prephenate
- PheA2, Prephenate dehydratase (COG0077; EC 4.2.1.51): RT761_RS10570 (WP_218111387.1, 627 aa)
  prephenate + H(+) = 3-phenylpyruvate + CO2 + H2O
- TyrA, Prephenate dehydrogenase (COG0287; EC 1.3.1.12): RT761_RS14215 (WP_218111889.1, 114 aa), RT761_RS14220 (WP_218111890.1, 171 aa)
  prephenate + NAD(+) = 3-(4-hydroxyphenyl)pyruvate + CO2 + NADH
- TrpE, Anthranilate/para-aminobenzoate synthases component I (COG0147): RT761_RS00245 (WP_218112095.1, 471 aa)
- PabA, Anthranilate/para-aminobenzoate synthase component II (glutamine amidotransferase) (COG0512): RT761_RS14060 (WP_246465378.1, 100 aa), RT761_RS14065 (WP_246465158.1, 95 aa)
- TrpD, Anthranilate phosphoribosyltransferase glycosyltransferase domain (COG0547; EC 2.4.2.18): RT761_RS00235 (WP_218112094.1, 346 aa)
  N-(5-phospho-beta-D-ribosyl)anthranilate + diphosphate = 5-phospho-alpha-D-ribose 1-diphosphate + anthranilate
- TrpF, Phosphoribosylanthranilate isomerase (COG0135; EC 5.3.1.24): RT761_RS00225 (WP_218112092.1, 206 aa)
  N-(5-phospho-beta-D-ribosyl)anthranilate = 1-(2-carboxyphenylamino)-1-deoxy-D-ribulose 5-phosphate
- TrpC, Indole-3-glycerol phosphate synthase (COG0134; EC 4.1.1.48): RT761_RS00230 (WP_218112093.1, 273 aa)
  1-(2-carboxyphenylamino)-1-deoxy-D-ribulose 5-phosphate + H(+) = (1S,2R)-1-C-(indol-3-yl)glycerol 3-phosphate + CO2 + H2O
- TrpA, Tryptophan synthase alpha chain (COG0159; EC 4.2.1.20): RT761_RS08615 (WP_218111017.1, 266 aa)
  (1S,2R)-1-C-(indol-3-yl)glycerol 3-phosphate + L-serine = D-glyceraldehyde 3-phosphate + L-tryptophan + H2O
- TrpB, Tryptophan synthase beta chain (COG0133; EC 4.2.1.20): RT761_RS08610 (WP_218111016.1, 396 aa)
  (1S,2R)-1-C-(indol-3-yl)glycerol 3-phosphate + L-serine = D-glyceraldehyde 3-phosphate + L-tryptophan + H2O
- TrpB2, Predicted alternative tryptophan synthase beta-subunit (paralog of TrpB) (COG1350; EC 4.2.1.20): RT761_RS00260 (WP_218112096.1, 455 aa), RT761_RS07850 (WP_218110876.1, 440 aa)
  (1S,2R)-1-C-(indol-3-yl)glycerol 3-phosphate + L-serine = D-glyceraldehyde 3-phosphate + L-tryptophan + H2O
Not found in this genome: AroG1 (COG0722), AroG2 (COG3200), AroD (COG0710), AroK2 (COG1685), PheA (COG1605)
